# Photosynthesis > photorespiration > glycine decarboxylase complex > aminomethyltransferase component T-protein

Organism: Lonicera japonica
Source: MapMan bin assignment (PLAZA 5.0)

Genes assigned to this bin (1):
- Lj1A1232G87

Identifier: 1.3.4.2
Parent bin: Photosynthesis > photorespiration > glycine decarboxylase complex
